Organism: Ellagibacter isourolithinifaciens. Proteins placed by automatic annotation (unreviewed entries).

Sub-pathway: (S)-lactate from pyruvate
Step 1 of 1: L-lactate dehydrogenase (EC 1.1.1.27). Genes: ldh (F8C90_02745, A0A6N6NQ29)
  (S)-lactate + NAD(+) = pyruvate + NADH + H(+) [RHEA:23444]

Pathway: pyruvate fermentation to lactate (fermentation) in Ellagibacter isourolithinifaciens.
